Pathway: Bacterial chemotaxis - Lacrimispora sinapis
KEGG pathway lsia02030
Organism: Lacrimispora sinapis (Prokaryotes > Bacteria > Clostridia > Lacrimispora)
Projected from a reference pathway through KEGG orthologs, so not all of it need apply to this organism.
Only part of this genome's gene assignments is listed here.
Class: Cellular Processes > Cell motility

Interactions and regulation (reference wiring, genes placed by orthology):
  VIG27_13660 [cheA] activates VIG27_13755 [cheV] by phosphorylation.
  VIG27_13760 [cheD] activates VIG27_06005 [mcp]/VIG27_06735 [mcp].
  VIG27_06005 [mcp]/VIG27_06735 [mcp] activates VIG27_13660 [cheA].
  The complex of fliN + fliG acts indirectly on VIG27_08450 [motA].

Genes:
  fliG (VIG27_13885): flagellar motor switch protein FliG [K02410]
  fliN (VIG27_13815): flagellar motor switch protein FliN [K02417]
  VIG27_08450: MotA/TolQ/ExbB proton channel family protein [K02556]
  VIG27_06005: methyl-accepting chemotaxis protein [K03406]
  VIG27_06735: HAMP domain-containing methyl-accepting chemotaxis protein [K03406]
  VIG27_13660: chemotaxis protein CheA [K03407; EC 2.7.13.3]
  VIG27_13760: chemotaxis protein CheD [K03411; EC 3.5.1.44]
  VIG27_13755: chemotaxis protein [K03415]
